IMP biosynthesis via de novo pathway in Levilactobacillus hammesii DSM 16381

Class: Purine metabolism. Proteins placed by automatic annotation (unreviewed entries).

Sub-pathway: 5-amino-1-(5-phospho-D-ribosyl)imidazole-4-carboxamide from 5-amino-1-(5-phospho-D-ribosyl)imidazole-4-carboxylate
Step 2 of 2: adenylosuccinate lyase (EC 4.3.2.2). Genes: FD28_GL000454 (A0A0R1UTH5)
  (2S)-2-[5-amino-1-(5-phospho-beta-D-ribosyl)imidazole-4-carboxamido]succinate = 5-amino-1-(5-phospho-beta-D-ribosyl)imidazole-4-carboxamide + fumarate [RHEA:23920]
  N(6)-(1,2-dicarboxyethyl)-AMP = fumarate + AMP [RHEA:16853]

Sub-pathway: IMP from 5-formamido-1-(5-phospho-D-ribosyl)imidazole-4-carboxamide
Step 1 of 1: IMP cyclohydrolase (EC 3.5.4.10); phosphoribosylaminoimidazolecarboxamide formyltransferase (EC 2.1.2.3). Genes: purH (FD28_GL001070, A0A0R1UR56)
  IMP + H2O = 5-formamido-1-(5-phospho-D-ribosyl)imidazole-4-carboxamide [RHEA:18445]
  (6R)-10-formyltetrahydrofolate + 5-amino-1-(5-phospho-beta-D-ribosyl)imidazole-4-carboxamide = 5-formamido-1-(5-phospho-D-ribosyl)imidazole-4-carboxamide + (6S)-5,6,7,8-tetrahydrofolate [RHEA:22192]
